# Cytoskeleton > actin and tubulin folding > post-CCT Tubulin folding pathway > TFC tubulin folding cofactors

Organism: Cyanidioschyzon merolae
Source: MapMan bin assignment (Mercator4 X4, Ensembl Plants 39)

Cytoskeleton > actin and tubulin folding > post-CCT Tubulin folding pathway > TFC tubulin folding cofactors > TFC-A cofactor (1):
- CYME_CMO116C (hypothetical protein)

Cytoskeleton > actin and tubulin folding > post-CCT Tubulin folding pathway > TFC tubulin folding cofactors > TFC-B cofactor (1):
CYME_CMA036C

Cytoskeleton > actin and tubulin folding > post-CCT Tubulin folding pathway > TFC tubulin folding cofactors > TFC-D cofactor (1):
CYME_CMF046C

Identifier: 20.3.3.1
Parent bin: Cytoskeleton > actin and tubulin folding > post-CCT Tubulin folding pathway
Child terms with annotated genes: Cytoskeleton > actin and tubulin folding > post-CCT Tubulin folding pathway > TFC tubulin folding cofactors > TFC-A cofactor (1); Cytoskeleton > actin and tubulin folding > post-CCT Tubulin folding pathway > TFC tubulin folding cofactors > TFC-B cofactor (1); Cytoskeleton > actin and tubulin folding > post-CCT Tubulin folding pathway > TFC tubulin folding cofactors > TFC-D cofactor (1)
